Oxidative phosphorylation in Etheostoma spectabile

Class: Energy metabolism. Proteins placed by automatic annotation (unreviewed entries).

Other members. Genes: FQN60_000360 (A0A5J5CZI1), FQN60_018206 (A0A5J5DHK2), FQN60_018379 (A0A5J5DHS8), FQN60_010852 (A0A5J5DQP7), FQN60_011433 (A0A5J5DS60)
